A KEGG organism pathway
Organism: Formica exsecta (narrow-headed ant) (Eukaryotes > Animals > Insects > Hymenoptera)
Derived from the reference map by orthology, which does not show that the pathway is active here.

[Genes]
  Iswi (115238551): chromatin-remodeling complex ATPase chain Iswi [K11654; EC 5.6.2.-]
  Acf (115244959): bromodomain adjacent to zinc finger domain protein 1A isoform X1 [K11655]
  115235273: LOW QUALITY PROTEIN: bromodomain adjacent to zinc finger domain protein 2B-like [K26167]
  Chrac-16 (115235314): chromatin accessibility complex protein 1 [K11656]
  Chrac-14 (115234790): DNA polymerase epsilon subunit 3 [K02326; EC 2.7.7.7]
  115246198: LOW QUALITY PROTEIN: uncharacterized protein LOC115246198 [K11657]
  E(bx) (115242341): nucleosome-remodeling factor subunit NURF301 [K11728]
  Caf1-55 (115244783): probable histone-binding protein Caf1 [K10752]
  115239403: chromatin complexes subunit BAP18 isoform X1 [K23406]
  Nurf-38 (115241017): inorganic pyrophosphatase isoform X1 [K11726; EC 3.6.1.1]
  115241488: uncharacterized protein LOC115241488 [K25830]
  Mi-2 (115236179): chromodomain-helicase-DNA-binding protein Mi-2 homolog isoform X1 [K11643; EC 5.6.2.-]
  115236479: histone deacetylase Rpd3-like [K06067; EC 3.5.1.98]
  HDAC1 (115242997): histone deacetylase Rpd3-like [K06067; EC 3.5.1.98]
  MBD-like (115237575): methyl-CpG-binding domain protein 3 [K11590]
  MTA1-like (115237182): LOW QUALITY PROTEIN: metastasis-associated protein MTA3 [K11660]
  simj (115242218): LOW QUALITY PROTEIN: transcriptional repressor p66-alpha [K23194]
  brm (115242197): ATP-dependent helicase brm [K11647; EC 5.6.2.-]
  Snr1 (115242305): SWI/SNF-related matrix-associated actin-dependent regulator of chromatin subfamily B member 1 [K11648]
  mor (115240518): SWI/SNF complex subunit SMARCC2 [K11649]
  Bap60 (115237468): brahma-associated protein of 60 kDa isoform X1 [K11650]
  115234950: arginine-glutamic acid dipeptide repeats protein-like [K11651]
  Arp1 (115239222): actin-5C [K05692]
  115241622: actin, muscle [K05692]
  115241626: actin-5, muscle-specific [K05692]
  115241627: actin-5, muscle-specific [K05692]
  115245532: actin, clone 403-like [K05692]
  Bap55 (115243416): actin-like protein 6B [K11652]
  115245993: actin-like protein 6B [K11652]
  115246005: actin-like protein 6B [K11652]
  BCL7-like (115236201): B-cell CLL/lymphoma 7 protein family member B [K25605]
  osa (115236858): trithorax group protein osa isoform X1 [K11653]
  d4 (115235864): zinc finger protein ubi-d4 A-like isoform X1 [K13196]
  Bap170 (115236248): AT-rich interactive domain-containing protein 2 [K11765]
  polybromo (115244816): protein polybromo-1 isoform X1 [K11757]
  Brd7-9 (115243661): bromodomain-containing protein 7 isoform X1 [K11723]
  Ino80 (115244714): chromatin-remodeling ATPase INO80 isoform X1 [K11665; EC 5.6.2.-]
  115244461: INO80 complex subunit B [K11666]
  115241674: INO80 complex subunit C [K11667]
  l(3)L1231 (115234271): INO80 complex subunit D [K11668]
  115241173: uncharacterized protein LOC115241173 [K11669]
  NFRKB (115238475): nuclear factor related to kappa-B-binding protein-like isoform X1 [K11671]
  Rcd5 (115245056): microspherule protein 1 [K11674]
  Uch-L5 (115234923): ubiquitin carboxyl-terminal hydrolase isozyme L5 [K05610; EC 3.4.19.12]
  pont (115238703): ruvB-like 1 [K04499; EC 5.6.2.4]
  rept (115233240): ruvB-like 2 [K11338; EC 5.6.2.3]
  Arp5 (115239689): actin-related protein 5 [K11672]
  Arp8 (115245899): actin-related protein 8 [K11673]
  115238672: transcriptional repressor protein YY1-like [K09201]
  dom (115242325): LOW QUALITY PROTEIN: helicase domino [K11661; EC 5.6.2.-]
  DMAP1 (115246365): DNA methyltransferase 1-associated protein 1 [K11324]
  Gas41 (115233204): YEATS domain-containing protein 4 [K11341]
  YL-1 (115233958): vacuolar protein sorting-associated protein 72 homolog [K11664]
  115232691: histone H2A-like [K11251]
  115238238: histone H2A-like [K11251]
  His2Av (115244041): histone H2A.V [K11251]
  115244677: histone H2A-like [K11251]
  115244679: histone H2A [K11251]
  115246412: histone H2A-like [K11251]
  Arp6 (115236774): actin-related protein 6 isoform X1 [K11662]
  115243009: zinc finger HIT domain-containing protein 1 [K11663]
  Nipped-A (115244070): transformation/transcription domain-associated protein [K08874]
  MRG15 (115244264): mortality factor 4-like protein 1 [K11339]
  MrgBP (115237220): MRG/MORF4L-binding protein [K11343]
  Brd8 (115237337): bromodomain-containing protein 8 isoform X1 [K11321]
  Ing3 (115234172): inhibitor of growth protein 3 [K11319]
  E(Pc) (115240375): enhancer of polycomb homolog 1 [K11322]
  Eaf6 (115236579): chromatin modification-related protein MEAF6 [K11344]
  Tip60 (115239608): LOW QUALITY PROTEIN: histone acetyltransferase Tip60-like [K11304; EC 2.3.1.48]
  115239621: LOW QUALITY PROTEIN: histone acetyltransferase Tip60-like [K11304; EC 2.3.1.48]

The pathway described above: ATP-dependent chromatin remodeling - Formica exsecta (narrow-headed ant)
KEGG pathway fex03082
Class: Genetic Information Processing > Chromosome
